Cytoskeleton organisation > plastid movement > WEB1-PMI2 actin filament reorganisation complex
Punica granatum, MapMan bin assignment (PLAZA 5.0)

Identifier: 20.5.7
Parent bin: Cytoskeleton organisation > plastid movement
Child terms with annotated genes: Cytoskeleton organisation > plastid movement > WEB1-PMI2 actin filament reorganisation complex > component WEB1 (1); Cytoskeleton organisation > plastid movement > WEB1-PMI2 actin filament reorganisation complex > component PMI2 (1)

Cytoskeleton organisation > plastid movement > WEB1-PMI2 actin filament reorganisation complex > component WEB1 (1):
PGR031G0761

Cytoskeleton organisation > plastid movement > WEB1-PMI2 actin filament reorganisation complex > component PMI2 (1):
- PGR004G1909
